L-threonine degradation via oxydo-reductase pathway in Pedobacter psychroterrae

Class: Amino-acid degradation. Proteins placed by automatic annotation (unreviewed entries).

Sub-pathway: glycine from L-threonine
Step 2 of 2: glycine C-acetyltransferase (EC 2.3.1.29). Genes: kbl (EZ437_00155, A0A4R0NQX2)
  glycine + acetyl-CoA = (2S)-2-amino-3-oxobutanoate + CoA [RHEA:20736]
